Cellular respiration > glycolysis
Oryza sativa Kitaake, MapMan bin assignment (PLAZA 5.0)

Identifier: 2.1
Parent bin: Cellular respiration
Child terms with annotated genes: Cellular respiration > glycolysis > cytosolic glycolysis (27); Cellular respiration > glycolysis > methylglyoxal degradation (8)

Cellular respiration > glycolysis > cytosolic glycolysis (27):
OsKitaake08g167000, OsKitaake05g030500, OsKitaake01g125000, OsKitaake01g066100, OsKitaake05g063800, OsKitaake01g033200, OsKitaake04g309500, OsKitaake05g155000, OsKitaake06g099800, OsKitaake05g232700, OsKitaake01g439600, OsKitaake02g308700, OsKitaake08g015100, OsKitaake06g005000, OsKitaake08g018600, OsKitaake10g034000, OsKitaake04g176300, OsKitaake02g235700, OsKitaake03g122400, OsKitaake01g395300, OsKitaake01g318100, OsKitaake06g247100, OsKitaake06g138600, OsKitaake09g040900, OsKitaake06g037100,
OsKitaake02g055100, OsKitaake08g122900

Cellular respiration > glycolysis > methylglyoxal degradation (8):
OsKitaake05g101900, OsKitaake07g042100, OsKitaake05g081100, OsKitaake08g059100, OsKitaake09g165500, OsKitaake02g124400, OsKitaake04g304500, OsKitaake03g166600
